AMP biosynthesis via de novo pathway in Brevibacterium casei S18

Class: Purine metabolism. Proteins placed by automatic annotation (unreviewed entries).

Sub-pathway: AMP from IMP
Step 1 of 2: adenylosuccinate synthase (EC 6.3.4.4). Genes: purA (C272_13943, K9ASN4)
  IMP + L-aspartate + GTP = N(6)-(1,2-dicarboxyethyl)-AMP + GDP + phosphate + 2 H(+) [RHEA:15753]
